cyanide degradation

Organism: Zea mays Ky21
Source: MaizeGDB_E2P2_Ky21 E2P2 pathway table (computationally predicted pathway/genome database)

Reaction steps:
1. L-cysteine + hydrogen cyanide => hydrogen sulfide + 3-cyano-L-alanine + H+ (EC 4.4.1.9; L-3-CYANOALANINE-SYNTHASE-RXN)
   enzyme: L-3-cyanoalanine synthase, encoded by Zm00031ab092180, Zm00031ab391530

Genes (2): Zm00031ab092180, Zm00031ab391530

Identifier: P401-PWY
Pathway class: Degradation/Utilization/Assimilation - Other
Linked pathways: 3-cyano-L-alanine -> cyanide detoxification I; hydrogen cyanide -> ethylene biosynthesis I (plants)
Evidence in the reference record: experimental
References: PMID 10889265, 16593463, 5784950

Summary (from the reference record of this pathway):
General background: Cyanide is a byproduct of the biosynthesis of the plant hormone ethylene. The oxidation of the immediate precursor of ethylene, i.e. 1-aminocyclopropane-1-carboxylic acid produces cyanide which is converted to β-cyanoalanine [PMID 16593463] which is channeled towards asparagine biosynthesis (see cyanide detoxification I). β-cyanoalanine has also been found to be an effective defense molecule against a variety of predators [PMID 5784950]. About the pathway: Because of the catalytic activity of β-cyanoalanine synthase cyanide does not accumulate in plants but is metabolized and directed towards the formation of L-asparagine. The enzyme catalyzing the formation of the non-protein amino acid beta-cyanoalanine from cysteine and cyanide, i.e. β-cyanoalanine synthase has been partially purified and characterized in spinach and <Arabidopsis thaliana [PMID 10889265].
